Pathway: Lipoic acid metabolism - Trueperella pecoris
KEGG pathway tpec00785
Organism: Trueperella pecoris (Prokaryotes > Bacteria > Actinomycetota > Trueperella)
The steps and any description are KEGG's general ones. This genome's genes are matched to them by orthology.
Class: Metabolism > Metabolism of cofactors and vitamins

Pyruvate oxidation, pyruvate => acetyl-CoA (module M00307, complete in this genome)
1. Pyruvate + Thiamin diphosphate => 2-(alpha-Hydroxyethyl)thiamine diphosphate. Pyruvate + Thiamin diphosphate <=> 2-(alpha-Hydroxyethyl)thiamine diphosphate + CO2 (R00014, EC 1.2.4.1). Catalysed by pyruvate dehydrogenase E1 component: aceE (HLG82_05575).
2. 2-(alpha-Hydroxyethyl)thiamine diphosphate + Enzyme N6-(lipoyl)lysine <=> [Dihydrolipoyllysine-residue acetyltransferase] S-acetyldihydrolipoyllysine + Thiamin diphosphate (R03270, EC 1.2.4.1). Catalysed by pyruvate dehydrogenase E1 component: aceE.
3. [Dihydrolipoyllysine-residue acetyltransferase] S-acetyldihydrolipoyllysine => Acetyl-CoA + Enzyme N6-(dihydrolipoyl)lysine. Acetyl-CoA + Enzyme N6-(dihydrolipoyl)lysine <=> CoA + [Dihydrolipoyllysine-residue acetyltransferase] S-acetyldihydrolipoyllysine (R02569, EC 2.3.1.12). Catalysed by pyruvate dehydrogenase E2 component (dihydrolipoyllysine-residue acetyltransferase): sucB (HLG82_05450).
Alternative to steps 1-3: Pyruvate => Acetyl-CoA. Pyruvate + CoA + NAD+ <=> Acetyl-CoA + CO2 + NADH + H+ (R00209, EC 1.2.1.104). Catalysed by pyruvate dehydrogenase E1 component: aceE; dihydrolipoyl dehydrogenase: lpdA (HLG82_05445); pyruvate dehydrogenase E2 component (dihydrolipoyllysine-residue acetyltransferase): sucB.
4. Enzyme N6-(dihydrolipoyl)lysine <=> Enzyme N6-(lipoyl)lysine. Enzyme N6-(dihydrolipoyl)lysine + NAD+ <=> Enzyme N6-(lipoyl)lysine + NADH + H+ (R07618, EC 1.8.1.4). Catalysed by dihydrolipoyl dehydrogenase: lpdA.

Lipoic acid biosynthesis, plants and bacteria, octanoyl-ACP => dihydrolipoyl-E2/H (module M00881, complete in this genome)
1. Octanoyl-[acp] => [Lipoyl-carrier protein E2]-N6-octanoyl-L-lysine. Octanoyl-[acp] + Lipoyl-carrier protein E2 <=> [Lipoyl-carrier protein E2]-N6-octanoyl-L-lysine + Acyl-carrier protein (R12427, EC 2.3.1.181). Catalysed by lipoyl(octanoyl) transferase: lipB (HLG82_01660).
2. [Lipoyl-carrier protein E2]-N6-octanoyl-L-lysine => Enzyme N6-(dihydrolipoyl)lysine. [Lipoyl-carrier protein E2]-N6-octanoyl-L-lysine + [Fe-S] cluster scaffold protein carrying a [4Fe-4S]2+ cluster + 2 S-Adenosyl-L-methionine + 2 Reduced [2Fe-2S] ferredoxin + 8 H+ <=> Enzyme N6-(dihydrolipoyl)lysine + [Fe-S] cluster scaffold protein + 2 Hydrogen sulfide + 4 Fe2+ + 2 L-Methionine + 2 5'-Deoxyadenosine + 2 Oxidized [2Fe-2S] ferredoxin (R12423, EC 2.8.1.8). Catalysed by lipoyl synthase: lipA (HLG82_01655).
3. From the substrate of step 1: Octanoyl-[acp] => [Glycine cleavage system H]-N6-octanoyl-L-lysine. Octanoyl-[acp] + Glycine cleavage system H <=> [Glycine cleavage system H]-N6-octanoyl-L-lysine + Acyl-carrier protein (R12428, EC 2.3.1.181). Catalysed by lipoyl(octanoyl) transferase: lipB.
4. [Glycine cleavage system H]-N6-octanoyl-L-lysine => Dihydrolipoylprotein. [Glycine cleavage system H]-N6-octanoyl-L-lysine + [Fe-S] cluster scaffold protein carrying a [4Fe-4S]2+ cluster + 2 S-Adenosyl-L-methionine + 2 Reduced [2Fe-2S] ferredoxin + 8 H+ <=> Dihydrolipoylprotein + [Fe-S] cluster scaffold protein + 2 Hydrogen sulfide + 4 Fe2+ + 2 L-Methionine + 2 5'-Deoxyadenosine + 2 Oxidized [2Fe-2S] ferredoxin (R12424, EC 2.8.1.8). Catalysed by lipoyl synthase: lipA.

Further reactions
Dihydrolipoylprotein <=> Lipoylprotein. Dihydrolipoylprotein + NAD+ <=> Lipoylprotein + NADH + H+ (R03815, EC 1.8.1.4). Catalysed by dihydrolipoyl dehydrogenase: lpdA.
2-Oxoglutarate + Thiamin diphosphate => 3-Carboxy-1-hydroxypropyl-ThPP. 2-Oxoglutarate + Thiamin diphosphate <=> 3-Carboxy-1-hydroxypropyl-ThPP + CO2 (R00621, EC 1.2.4.2). Catalysed by multifunctional 2-oxoglutarate metabolism enzyme: HLG82_07295.
3-Carboxy-1-hydroxypropyl-ThPP + Enzyme N6-(lipoyl)lysine <=> [Dihydrolipoyllysine-residue succinyltransferase] S-succinyldihydrolipoyllysine + Thiamin diphosphate (R03316, EC 1.2.4.2). Catalysed by multifunctional 2-oxoglutarate metabolism enzyme: HLG82_07295.
[Dihydrolipoyllysine-residue succinyltransferase] S-succinyldihydrolipoyllysine => Succinyl-CoA + Enzyme N6-(dihydrolipoyl)lysine. Succinyl-CoA + Enzyme N6-(dihydrolipoyl)lysine <=> CoA + [Dihydrolipoyllysine-residue succinyltransferase] S-succinyldihydrolipoyllysine (R02570, EC 2.3.1.61). Catalysed by multifunctional 2-oxoglutarate metabolism enzyme: HLG82_07295.

Compounds on the reference map, across all species
CO2; Ammonia; Pyruvate; Acetyl-CoA; 2-Oxoglutarate; Glycine; Thiamin diphosphate; Succinyl-CoA; Tetrahydrofolate; 3-Methyl-2-oxobutanoic acid; 5,10-Methylenetetrahydrofolate; 4-Methyl-2-oxopentanoate; 2-Oxoadipate; Glutaryl-CoA; 2-Methylpropanoyl-CoA; (S)-3-Methyl-2-oxopentanoic acid; [Protein]-S8-aminomethyldihydrolipoyllysine; Octanoyl-CoA; Lipoylprotein; Dihydrolipoate; 3-Methylbutanoyl-CoA; Dihydrolipoylprotein; 2-(alpha-Hydroxyethyl)thiamine diphosphate; 3-Carboxy-1-hydroxypropyl-ThPP; Octanoyl-[acp]; [Dihydrolipoyllysine-residue succinyltransferase] S-glutaryldihydrolipoyllysine; Octanoic acid; Enzyme N6-(lipoyl)lysine; Enzyme N6-(dihydrolipoyl)lysine; 3-Methyl-1-hydroxybutyl-ThPP; [Dihydrolipoyllysine-residue (2-methylpropanoyl)transferase] S-(3-methylbutanoyl)dihydrolipoyllysine; 2-Methyl-1-hydroxypropyl-ThPP; [Dihydrolipoyllysine-residue (2-methylpropanoyl)transferase] S-(2-methylpropanoyl)dihydrolipoyllysine; 2-Methyl-1-hydroxybutyl-ThPP; [Dihydrolipoyllysine-residue (2-methylpropanoyl)transferase] S-(2-methylbutanoyl)dihydrolipoyllysine; (S)-2-Methylbutanoyl-CoA; Lipoyl-AMP; (R)-Lipoate; [Dihydrolipoyllysine-residue succinyltransferase] S-succinyldihydrolipoyllysine; [Dihydrolipoyllysine-residue acetyltransferase] S-acetyldihydrolipoyllysine; [Glycine cleavage system H]-N6-octanoyl-L-lysine; [Lipoyl-carrier protein E2]-N6-octanoyl-L-lysine; Dihydrolipoyl-AMP; 4-Carboxy-1-hydroxybutyryl-ThPP

Modules complete in this genome
Pyruvate oxidation, pyruvate => acetyl-CoA (M00307)
Lipoic acid biosynthesis, plants and bacteria, octanoyl-ACP => dihydrolipoyl-E2/H (M00881)

Related pathways
Citrate cycle (TCA cycle); Fatty acid biosynthesis; Glycine, serine and threonine metabolism; Valine, leucine and isoleucine degradation; Lysine degradation; Pyruvate metabolism
